TGFA
Organism: Ovis aries
Protein name: Protransforming growth factor alpha (Fragment)

Receptors in cell-cell communication lists:
1. EGFR: listed by ConnectomeDB2025; inferred from the human pair; PMID 12297049, 3018723
2. ERBB2: listed by ConnectomeDB2025; inferred from the human pair; PMID 10918572
3. ERBB4: listed by ConnectomeDB2025; inferred from the human pair; PMID 10918572